L-homocysteine biosynthesis in Flavobacterium bomense

Class: Amino-acid biosynthesis. Proteins placed by automatic annotation (unreviewed entries).

Sub-pathway: L-homocysteine from S-adenosyl-L-homocysteine
Step 1 of 1: adenosylhomocysteinase (EC 3.13.2.1). Genes: ahcY (EKL98_02655, A0A432CRA1)
  S-adenosyl-L-homocysteine + H2O = L-homocysteine + adenosine [RHEA:21708]
